Organism: Polynucleobacter kasalickyi. Proteins placed by automatic annotation (unreviewed entries).

Sub-pathway: D-alanine from L-alanine
Step 1 of 1: alanine racemase (EC 5.1.1.1). Genes: SAMN06296008_11361 (A0A1W2BHP6)
  L-alanine = D-alanine [RHEA:20249]

Pathway: D-alanine biosynthesis (amino-acid biosynthesis) in Polynucleobacter kasalickyi.
